Monobactam biosynthesis - Geomonas paludis
KEGG pathway gpl00261
Organism: Geomonas paludis (Prokaryotes > Bacteria > Thermodesulfobacteriota > Geomonas)
Projected from a reference pathway through KEGG orthologs, so not all of it need apply to this organism.
Class: Metabolism > Biosynthesis of other secondary metabolites

Monobactams are beta-lactam antibiotics containing a monocyclic beta-lactam nucleus, which is structurally different from penicillin and cephalosporin core structures with another fused ring. This diagram shows biosynthesis of nocardicin A, a naturally occurring monobactam, via the pentapeptide formed by condensation of L-4-hydroxyphenylglycine (L-pHPG), L-arginine and L-serine. Other naturally occurring monobactams are also shown but the biosynthetic pathway is not yet fully characterized. Sulfazecin and other 3-aminomonobactamic acid derivatives are derived from serine or threonine, and tabtoxinine-beta-lactam is a phytotoxin. Aztreonam, a synthetic monobactam originally isolated as SQ 26,180 from Chromobacterium violaceum, is the first clinically used monobactam.

Reactions:
L-Aspartate => 4-Phospho-L-aspartate. ATP + L-Aspartate <=> ADP + 4-Phospho-L-aspartate (R00480, EC 2.7.2.4). Catalysed by aspartate kinase: M1B72_06030.
Sulfate => Adenylyl sulfate. ATP + Sulfate <=> Diphosphate + Adenylyl sulfate (R00529, EC 2.7.7.4). Catalysed by bifunctional enzyme CysN/CysC: M1B72_05135; sulfate adenylyltransferase subunit 1: cysN (M1B72_09885); sulfate adenylyltransferase subunit 2: M1B72_05140, cysD (M1B72_09880).
Pyruvate + L-Aspartate 4-semialdehyde => (2S,4S)-4-Hydroxy-2,3,4,5-tetrahydrodipicolinate. L-Aspartate 4-semialdehyde + Pyruvate <=> (2S,4S)-4-Hydroxy-2,3,4,5-tetrahydrodipicolinate + H2O (R10147, EC 4.3.3.7). Catalysed by 4-hydroxy-tetrahydrodipicolinate synthase: dapA (M1B72_00185).
(2S,4S)-4-Hydroxy-2,3,4,5-tetrahydrodipicolinate => 2,3,4,5-Tetrahydrodipicolinate. 2,3,4,5-Tetrahydrodipicolinate + NAD+ + H2O <=> (2S,4S)-4-Hydroxy-2,3,4,5-tetrahydrodipicolinate + NADH + H+ (R04198, EC 1.17.1.8). Catalysed by 4-hydroxy-tetrahydrodipicolinate reductase: dapB (M1B72_00190), M1B72_20470.
(2S,4S)-4-Hydroxy-2,3,4,5-tetrahydrodipicolinate => 2,3,4,5-Tetrahydrodipicolinate. 2,3,4,5-Tetrahydrodipicolinate + NADP+ + H2O <=> (2S,4S)-4-Hydroxy-2,3,4,5-tetrahydrodipicolinate + NADPH + H+ (R04199, EC 1.17.1.8). Catalysed by 4-hydroxy-tetrahydrodipicolinate reductase: dapB, M1B72_20470.

Other genes on the map:
asd (M1B72_04260): aspartate-semialdehyde dehydrogenase [K00133; EC 1.2.1.11]
M1B72_04265: aspartate-semialdehyde dehydrogenase [K00133; EC 1.2.1.11]
